MapMan bin: RNA processing > RNA homeostasis > Exosome complex > associated co-factor activities > regulatory cofactor (RST1)
Species: Manihot esculenta
Database: MapMan bin assignment (MapMan store resource 540)
Identifier: 16.4.2.2.7
Parent bin: RNA processing > RNA homeostasis > Exosome complex > associated co-factor activities

Genes assigned to this bin (1):
- LOC110605335 (protein RST1)
